MapMan bin: Protein modification > phosphorylation > protein serine/threonine phosphatase superfamily > PPM/PP2C Mn/Mg-dependent phosphatase families > clade I phosphatase
Species: Oryza sativa ssp. indica
Database: MapMan bin assignment (PLAZA 5.0)
Identifier: 18.4.25.2.9
Parent bin: Protein modification > phosphorylation > protein serine/threonine phosphatase superfamily > PPM/PP2C Mn/Mg-dependent phosphatase families

Genes assigned to this bin (3):
- OsR498G0203090900.01
- OsR498G0613075200.01
- OsR498G0917942600.01
